L-arginine biosynthesis in Massilia violaceinigra

Class: Amino-acid biosynthesis. Proteins placed by automatic annotation (unreviewed entries).

Sub-pathway: N(2)-acetyl-L-ornithine from L-glutamate
Step 1 of 4: amino-acid N-acetyltransferase (EC 2.3.1.1). Genes: argA (CR152_15225, A0A2D2DVA8)
  L-glutamate + acetyl-CoA = N-acetyl-L-glutamate + CoA + H(+) [RHEA:24292]
Step 1 of 4: amino-acid N-acetyltransferase (EC 2.3.1.1); glutamate N-acetyltransferase (EC 2.3.1.35). Genes: argJ (CR152_08115, A0A2D2DHM2)
  L-glutamate + acetyl-CoA = N-acetyl-L-glutamate + CoA + H(+) [RHEA:24292]
  N(2)-acetyl-L-ornithine + L-glutamate = N-acetyl-L-glutamate + L-ornithine [RHEA:15349]
Step 2 of 4: acetylglutamate kinase (EC 2.7.2.8). Genes: argB (CR152_02220, A0A2D2DEU6)
  N-acetyl-L-glutamate + ATP = N-acetyl-L-glutamyl 5-phosphate + ADP [RHEA:14629]
Step 3 of 4: N-acetyl-gamma-glutamyl-phosphate reductase (EC 1.2.1.38). Genes: argC (CR152_07080, A0A2D2DH46)
  N-acetyl-L-glutamate 5-semialdehyde + phosphate + NADP(+) = N-acetyl-L-glutamyl 5-phosphate + NADPH + H(+) [RHEA:21588]

Sub-pathway: carbamoyl phosphate from bicarbonate
Step 1 of 1: carbamoyl-phosphate synthase (glutamine-hydrolyzing) (EC 6.3.5.5). Genes: carA (CR152_24970, A0A2D2DQY3), carA (CR152_28015, A0A2D2DSG2)
  hydrogencarbonate + L-glutamine + 2 ATP + H2O = carbamoyl phosphate + L-glutamate + 2 ADP + phosphate + 2 H(+) [RHEA:18633]
  L-glutamine + H2O = L-glutamate + NH4(+) [RHEA:15889]
Step 1 of 1: carbamoyl-phosphate synthase (glutamine-hydrolyzing) (EC 6.3.5.5); carbamoyl-phosphate synthase (ammonia) (EC 6.3.4.16). Genes: carB (CR152_24965, A0A2D2DQY0), carB (CR152_28010, A0A2D2DSF9)
  hydrogencarbonate + L-glutamine + 2 ATP + H2O = carbamoyl phosphate + L-glutamate + 2 ADP + phosphate + 2 H(+) [RHEA:18633]
  hydrogencarbonate + NH4(+) + 2 ATP = carbamoyl phosphate + 2 ADP + phosphate + 2 H(+) [RHEA:18029]

Sub-pathway: L-arginine from L-ornithine and carbamoyl phosphate
Step 1 of 3: ornithine carbamoyltransferase (EC 2.1.3.3). Genes: argF (CR152_30850, A0A2D2DTX1)
  carbamoyl phosphate + L-ornithine = L-citrulline + phosphate + H(+) [RHEA:19513]
Step 2 of 3: argininosuccinate synthase (EC 6.3.4.5). Genes: argG (CR152_30855, A0A2D2DTY8)
  L-citrulline + L-aspartate + ATP = 2-(N(omega)-L-arginino)succinate + AMP + diphosphate + H(+) [RHEA:10932]
Step 3 of 3: argininosuccinate lyase (EC 4.3.2.1). Genes: argH (CR152_12125, A0A2D2DJN4)
  2-(N(omega)-L-arginino)succinate = fumarate + L-arginine [RHEA:24020]
